DTTP biosynthesis in Vireo altiloquus

Class: Pyrimidine metabolism. Proteins placed by automatic annotation (unreviewed entries).

Member: thymidylate synthase (EC 2.1.1.45). Genes: Tyms (VIRALT_R04088, A0A7K5LAS6)
  dUMP + (6R)-5,10-methylene-5,6,7,8-tetrahydrofolate = 7,8-dihydrofolate + dTMP [RHEA:12104]
